A KEGG organism pathway
Organism: Kluyveromyces marxianus (Eukaryotes > Fungi > Ascomycetes > Saccharomycetes)
Projected from a reference pathway through KEGG orthologs, so not all of it need apply to this organism.

Reactions
* Urea => Urea-1-carboxylate. ATP + Urea + HCO3- <=> ADP + Orthophosphate + Urea-1-carboxylate (R00774, EC 6.3.4.6). Catalysed by urea carboxylase / allophanate hydrolase: DUR1 (KLMA_40362).
* Urea-1-carboxylate => CO2. Urea-1-carboxylate + H2O <=> 2 CO2 + 2 Ammonia (R00005, EC 3.5.1.54). Catalysed by urea carboxylase / allophanate hydrolase: DUR1.

The pathway described above: Atrazine degradation - Kluyveromyces marxianus
KEGG pathway kmx00791
Class: Metabolism > Xenobiotics biodegradation and metabolism
